MapMan bin: Cytoskeleton organisation > microfilament network > actin polymerisation > fimbrin actin-crosslinking factor
Species: Oryza sativa ssp. indica
Database: MapMan bin assignment (PLAZA 5.0)
Identifier: 20.2.2.4
Parent bin: Cytoskeleton organisation > microfilament network > actin polymerisation

Genes assigned to this bin (3):
- OsR498G0204660100.01
- OsR498G0101113500.01
- OsR498G0204202000.01
